# Fluorobenzoate degradation - Streptomyces albidicamelliae
KEGG pathway sabd00364
Organism: Streptomyces albidicamelliae (Prokaryotes > Bacteria > Actinomycetota > Streptomyces)
Genes are placed on KEGG's reference pathway by orthology. The organism may not use every step.
Only part of this genome's gene assignments is listed here.
Class: Metabolism > Xenobiotics biodegradation and metabolism

[Reactions]
* 5-Fluoromuconolactone => 2-Maleylacetate. 5-Fluoromuconolactone + H2O <=> 2-Maleylacetate + Hydrofluoric acid (R08120, EC 3.1.1.45). Catalysed by carboxymethylenebutenolidase: N8I86_01200.
* 4-Fluoromuconolactone => 2-Maleylacetate. 4-Fluoromuconolactone + H2O <=> 2-Maleylacetate + Hydrofluoric acid (R08121, EC 3.1.1.45). Catalysed by carboxymethylenebutenolidase: N8I86_01200.
